Aminoacyl-tRNA biosynthesis - Gardnerella swidsinskii
KEGG pathway gsw00970
Organism: Gardnerella swidsinskii (Prokaryotes > Bacteria > Actinomycetota > Gardnerella)
The steps and any description are KEGG's general ones. This genome's genes are matched to them by orthology.
Class: Genetic Information Processing > Translation

Reactions
- L-Tyrosine => L-Tyrosyl-tRNA(Tyr). ATP + L-Tyrosine + tRNA(Tyr) <=> AMP + Diphosphate + L-Tyrosyl-tRNA(Tyr) (R02918, EC 6.1.1.1). Catalysed by tyrosyl-tRNA synthetase: tyrS (K9E37_00100).
- L-Alanine => L-Alanyl-tRNA. ATP + L-Alanine + tRNA(Ala) <=> AMP + Diphosphate + L-Alanyl-tRNA (R03038, EC 6.1.1.7). Catalysed by alanyl-tRNA synthetase: alaS (K9E37_04975).
- L-Arginine => L-Arginyl-tRNA(Arg). ATP + L-Arginine + tRNA(Arg) <=> AMP + Diphosphate + L-Arginyl-tRNA(Arg) (R03646, EC 6.1.1.19). Catalysed by arginyl-tRNA synthetase: argS (K9E37_04100).
- L-Asparaginyl-tRNA(Asn) => L-Aspartyl-tRNA(Asn). L-Asparaginyl-tRNA(Asn) + L-Glutamate + Orthophosphate + ADP <=> L-Aspartyl-tRNA(Asn) + L-Glutamine + ATP + H2O (R04212, EC 6.3.5.6). Catalysed by aspartyl-tRNA(Asn)/glutamyl-tRNA(Gln) amidotransferase subunit A: gatA (K9E37_03625); aspartyl-tRNA(Asn)/glutamyl-tRNA(Gln) amidotransferase subunit B: gatB (K9E37_03630); aspartyl-tRNA(Asn)/glutamyl-tRNA(Gln) amidotransferase subunit C: gatC (K9E37_03620).
- L-Cysteine => L-Cysteinyl-tRNA(Cys). ATP + L-Cysteine + tRNA(Cys) <=> AMP + Diphosphate + L-Cysteinyl-tRNA(Cys) (R03650, EC 6.1.1.16). Catalysed by cysteinyl-tRNA synthetase: cysS (K9E37_04775).
- Glutaminyl-tRNA => L-Glutamyl-tRNA(Gln). Glutaminyl-tRNA + L-Glutamate + Orthophosphate + ADP <=> L-Glutamyl-tRNA(Gln) + L-Glutamine + ATP + H2O (R03905, EC 6.3.5.7). Catalysed by aspartyl-tRNA(Asn)/glutamyl-tRNA(Gln) amidotransferase subunit A: gatA; aspartyl-tRNA(Asn)/glutamyl-tRNA(Gln) amidotransferase subunit B: gatB; aspartyl-tRNA(Asn)/glutamyl-tRNA(Gln) amidotransferase subunit C: gatC.
- Glycine => Glycyl-tRNA(Gly). ATP + Glycine + tRNA(Gly) <=> AMP + Diphosphate + Glycyl-tRNA(Gly) (R03654, EC 6.1.1.14). Catalysed by glycyl-tRNA synthetase: K9E37_05330.
- L-Histidine => L-Histidyl-tRNA(His). ATP + L-Histidine + tRNA(His) <=> AMP + Diphosphate + L-Histidyl-tRNA(His) (R03655, EC 6.1.1.21). Catalysed by histidyl-tRNA synthetase: hisS (K9E37_00585).
- L-Isoleucine => L-Isoleucyl-tRNA(Ile). ATP + L-Isoleucine + tRNA(Ile) <=> AMP + Diphosphate + L-Isoleucyl-tRNA(Ile) (R03656, EC 6.1.1.5). Catalysed by isoleucyl-tRNA synthetase: ileS (K9E37_05225).
- L-Leucine => L-Leucyl-tRNA. ATP + L-Leucine + tRNA(Leu) <=> AMP + Diphosphate + L-Leucyl-tRNA (R03657, EC 6.1.1.4). Catalysed by leucyl-tRNA synthetase: leuS (K9E37_01325).
- L-Lysine => L-Lysyl-tRNA. ATP + L-Lysine + tRNA(Lys) <=> AMP + Diphosphate + L-Lysyl-tRNA (R03658, EC 6.1.1.6). Catalysed by lysyl-tRNA synthetase, class II: lysS (K9E37_05065).
- L-Methionine => L-Methionyl-tRNA. ATP + L-Methionine + tRNA(Met) <=> AMP + Diphosphate + L-Methionyl-tRNA (R03659, EC 6.1.1.10). Catalysed by methionyl-tRNA synthetase: metG (K9E37_02695).
- L-Methionyl-tRNA + 10-Formyltetrahydrofolate <=> Tetrahydrofolate + N-Formylmethionyl-tRNA (R03940, EC 2.1.2.9). Catalysed by methionyl-tRNA formyltransferase: fmt (K9E37_01105).
- L-Phenylalanine => L-Phenylalanyl-tRNA(Phe). ATP + L-Phenylalanine + tRNA(Phe) <=> AMP + Diphosphate + L-Phenylalanyl-tRNA(Phe) (R03660, EC 6.1.1.20). Catalysed by phenylalanyl-tRNA synthetase alpha chain: pheS (K9E37_00075); phenylalanyl-tRNA synthetase beta chain: pheT (K9E37_00080).
- L-Proline => L-Prolyl-tRNA(Pro). ATP + L-Proline + tRNA(Pro) <=> AMP + Diphosphate + L-Prolyl-tRNA(Pro) (R03661, EC 6.1.1.15). Catalysed by prolyl-tRNA synthetase: K9E37_01745.
- L-Serine => L-Seryl-tRNA(Ser). ATP + L-Serine + tRNA(Ser) <=> AMP + Diphosphate + L-Seryl-tRNA(Ser) (R03662, EC 6.1.1.11). Catalysed by seryl-tRNA synthetase: serS (K9E37_04905).
- L-Threonine => L-Threonyl-tRNA(Thr). ATP + L-Threonine + tRNA(Thr) <=> AMP + Diphosphate + L-Threonyl-tRNA(Thr) (R03663, EC 6.1.1.3). Catalysed by threonyl-tRNA synthetase: thrS (K9E37_00860).
- L-Tryptophan => L-Tryptophanyl-tRNA(Trp). ATP + L-Tryptophan + tRNA(Trp) <=> AMP + Diphosphate + L-Tryptophanyl-tRNA(Trp) (R03664, EC 6.1.1.2). Catalysed by tryptophanyl-tRNA synthetase: trpS (K9E37_03230).
- L-Valine => L-Valyl-tRNA(Val). ATP + L-Valine + tRNA(Val) <=> AMP + Diphosphate + L-Valyl-tRNA(Val) (R03665, EC 6.1.1.9). Catalysed by valyl-tRNA synthetase: valS (K9E37_04085).
- L-Aspartate => L-Aspartyl-tRNA(Asp). tRNA(Asp) + L-Aspartate + ATP <=> L-Aspartyl-tRNA(Asp) + Diphosphate + AMP (R05577, EC 6.1.1.12). Catalysed by aspartyl-tRNA synthetase: aspS (K9E37_00590).
- L-Glutamate => L-Glutamyl-tRNA(Glu). tRNA(Glu) + L-Glutamate + ATP <=> L-Glutamyl-tRNA(Glu) + Diphosphate + AMP (R05578, EC 6.1.1.17). Catalysed by glutamyl-tRNA synthetase: gltX (K9E37_04130).
- L-Serine => L-Seryl-tRNA(Sec). ATP + L-Serine + tRNA(Sec) <=> AMP + Diphosphate + L-Seryl-tRNA(Sec) (R08218, EC 6.1.1.11). Catalysed by seryl-tRNA synthetase: serS.

Other genes on the map
- K9E37_04165: tRNA-Ala [K14218]
- K9E37_03185: tRNA-Ala [K14218]
- K9E37_01375: tRNA-Ala [K14218]
- K9E37_05155: tRNA-Arg [K14219]
- K9E37_05215: tRNA-Arg [K14219]
- K9E37_01005: tRNA-Arg [K14219]
- K9E37_01555: tRNA-Arg [K14219]
- K9E37_01360: tRNA-Asn [K14220]
- K9E37_02030: tRNA-Asp [K14221]
- K9E37_00515: tRNA-Cys [K14222]
- K9E37_01420: tRNA-Gln [K14223]
- K9E37_04140: tRNA-Gln [K14223]
- K9E37_05355: tRNA-Glu [K14224]
- K9E37_04135: tRNA-Glu [K14224]
- K9E37_03160: tRNA-Gly [K14225]
- K9E37_00510: tRNA-Gly [K14225]
- K9E37_00560: tRNA-Gly [K14225]
- K9E37_02375: tRNA-Gly [K14225]
- K9E37_01490: tRNA-His [K14226]
- K9E37_03190: tRNA-Ile [K14227]
- K9E37_00060: tRNA-Leu [K14228]
- K9E37_04830: tRNA-Leu [K14228]
- K9E37_06160: tRNA-Leu [K14228]
- K9E37_03095: tRNA-Leu [K14228]
- K9E37_06305: tRNA-Leu [K14228]
- K9E37_05200: tRNA-Lys [K14229]
- K9E37_03475: tRNA-Lys [K14229]
- K9E37_03845: tRNA-Met [K14230]
- K9E37_04315: tRNA-Met [K14230]
- K9E37_05365: tRNA-Ile [K14230]
- K9E37_02025: tRNA-Phe [K14231]
- K9E37_05060: tRNA-Pro [K14232]
- K9E37_06225: tRNA-Pro [K14232]
- K9E37_04910: tRNA-Ser [K14233]
- K9E37_04350: tRNA-Ser [K14233]
- K9E37_02305: tRNA-Ser [K14233]
- K9E37_04550: tRNA-Ser [K14233]
- K9E37_04310: tRNA-Thr [K14234]
- K9E37_03445: tRNA-Thr [K14234]
- K9E37_04835: tRNA-Thr [K14234]
- K9E37_02500: tRNA-Trp [K14235]
- K9E37_04305: tRNA-Tyr [K14236]
- K9E37_00520: tRNA-Val [K14237]
- K9E37_00525: tRNA-Val [K14237]
- K9E37_05300: tRNA-Val [K14237]
